Sphingolipid metabolism in Enterobacter chuandaensis
Subsystem of 2339233.3 (emmamglass/ProbioticsAndWomensHealth), a genome-scale metabolic model of Enterobacter chuandaensis. It holds 3 reactions and 9 genes.
The model file names no subsystems; reactions are grouped by the subsystem or pathway that their identifiers have in BiGG, VMH, KEGG or MetaCyc, so a group may be only a fragment of its pathway.
Gene identifiers with a prefix, such as brz:CFK38_00615, appear to be sequence matches in KEGG and can belong to other species.

1. Sulfatide sulfohydrolase (rxn06798_c), EC 3.1.6.1, 3.1.6.8
   Sulfatide + H2O <-> Cerebroside + Sulfate + H+  (cytosol)
   Genes: brz:CFK38_00615 or bfa:Bfae_28180 or pcay:FRD00_07775 or vir:X953_15095

2. Digalactosylceramide galactohydrolase (rxn33707_c), EC 3.2.1.22
   Digalactosylceramide + H2O <-> beta D-Galactose + Cerebroside  (cytosol)
   Genes: ppsc:EHS13_22105

3. R06099 (rxn15402_c), EC 3.2.1.23
   LacCer + H2O <-> alpha-D-Galactose + Glucocerebroside  (cytosol)
   Genes: pmw:B2K_29645 or ebg:FAI37_01410 or kpnk:BN49_2708 or fgg:FSB75_17425

Genes: brz:CFK38_00615, bfa:Bfae_28180, pcay:FRD00_07775, vir:X953_15095, pmw:B2K_29645, ebg:FAI37_01410, kpnk:BN49_2708, fgg:FSB75_17425, ppsc:EHS13_22105